Organism: Anaerotignum faecicola. Proteins placed by automatic annotation (unreviewed entries).

Sub-pathway: S-adenosyl-L-methionine from L-methionine
Step 1 of 1: methionine adenosyltransferase (EC 2.5.1.6). Genes: metK (KGMB03357_06450, A0A401LBY5)
  L-methionine + ATP + H2O = S-adenosyl-L-methionine + phosphate + diphosphate [RHEA:21080]

Pathway: S-adenosyl-L-methionine biosynthesis (amino-acid biosynthesis) in Anaerotignum faecicola.
